A KEGG organism pathway
Organism: Actinokineospora sp. UTMC 2448 (Prokaryotes > Bacteria > Actinomycetota > Actinokineospora)
The steps and any description are KEGG's general ones. This genome's genes are matched to them by orthology.

## Genes
- lytC_5 (Actkin_06479): N-acetylmuramoyl-L-alanine amidase LytC precursor [K01448; EC 3.5.1.28]
- degP1 (Actkin_00825): putative periplasmic serine endoprotease DegP-like precursor [K04771; EC 3.4.21.107]
- ppiA (Actkin_00028): Peptidyl-prolyl cis-trans isomerase A [K03767; EC 5.2.1.8]

Name of this pathway: Cationic antimicrobial peptide (CAMP) resistance - Actinokineospora sp. UTMC 2448
KEGG pathway actu01503
Class: Human Diseases > Drug resistance: antimicrobial
